A KEGG organism pathway
Organism: Mesocricetus auratus (golden hamster) (Eukaryotes > Animals > Mammals > Rodents)
Derived from the reference map by orthology, which does not show that the pathway is active here.

Interactions and regulation (reference wiring, genes placed by orthology):
* Key: -> activation, -| inhibition, => induced expression, =| repressed expression, --- binding, -+- dissociation, ..> indirect effect, -/- lost interaction, ... state change.
* 4-Aminobutanoate -> Gabra6 group (Gabra6, Gabra3, Gabra1, Gabra4, Gabra2, Gabra5, Gabrb2, Gabrb1, Gabrb3, Gabrg2, Gabrg1, Gabrg3, Gabrd, Gabre, Gabrq, Gabrp, Gabrr3, Gabrr1, Gabrr2); Gabbr1/Gabbr2
* Gabbr1/Gabbr2 -> Gnai1 group (Gnai1, Gnai3, Gnai2, Gnao1, Gnb1, Gnb2, Gnb3, Gnb4, Gnb5, Gng2, Gng3, Gng4, Gng5, Gng7, Gng8, Gng10, Gng11, Gng14, Gng12, Gng13, Gngt1, Gngt2, 121133917 [GNG10], 121135971 [GNG10], 121143991 [GNG10])
* Gnai1 group -> Kcnj6
* Morphine sulfate (USP)/Morphine hydrochloride hydrate (JP19)/Morphine (BAN) -> Oprm1
* Oprm1 -> Gnai1 group
* Gnai1 group -> Kcnj3 group (Kcnj3, Kcnj6, Kcnj9, Kcnj5)
* Gnai1 group -| Adcy1 group (Adcy1, Adcy2, Adcy3, Adcy4, Adcy5, Adcy6, Adcy7, Adcy8, Adcy9); Cacna1a/Cacna1b
* Adcy1 group -> 3',5'-Cyclic AMP
* 3',5'-Cyclic AMP -> Prkaca/Prkacb
* Grk2 group (Grk2, Grk3, Grk6, Grk5, Grk4) -> Oprm1 (phosphorylation)
* Oprm1 -> Gnas/101834284 [GNAS]
* Gnai1 group -> Adcy1 group
* Prkaca/Prkacb -> Gnai1 group (phosphorylation)
* Gnas/101834284 [GNAS] -> Adcy1 group
* Dopamine -> Drd1
* Drd1 -> Gnas/101834284 [GNAS]
* Arrb1/Arrb2 --- Oprm1
* Prkca/Prkcb/Prkcg -> Adcy1 group
* Prkca/Prkcb/Prkcg -> Gnai1 group (phosphorylation)
* Adenosine -> Adora1

Genes:
* Grk2 (101825875): beta-adrenergic receptor kinase 1 [K00910; EC 2.7.11.15]
* Grk3 (101842273): LOW QUALITY PROTEIN: beta-adrenergic receptor kinase 2 [K00910; EC 2.7.11.15]
* Prkca (101837515): protein kinase C alpha type isoform X1 [K02677; EC 2.7.11.13]
* Drd1 (101843956): D(1A) dopamine receptor [K04144]
* Oprm1 (101828870): mu-type opioid receptor [K04215]
* Adora1 (101823380): adenosine receptor A1 isoform X1 [K04265]
* Cacna1a (101838455): LOW QUALITY PROTEIN: voltage-dependent P/Q-type calcium channel subunit alpha-1A [K04344]
* Prkaca (101840885): cAMP-dependent protein kinase catalytic subunit alpha isoform X1 [K04345; EC 2.7.11.11]
* Prkacb (101841299): cAMP-dependent protein kinase catalytic subunit beta isoform X1 [K04345; EC 2.7.11.11]
* Gng14 (101837924): putative guanine nucleotide-binding protein G(I)/G(S)/G(O) subunit gamma-14 [K04347]
* Gng12 (101844364): guanine nucleotide-binding protein G(I)/G(S)/G(O) subunit gamma-12 [K04347]
* Arrb1 (101830519): beta-arrestin-1 isoform X3 [K04439]
* Arrb2 (101837931): beta-arrestin-2 isoform X1 [K04439]
* Gnao1 (101830536): guanine nucleotide-binding protein G(o) subunit alpha isoform X2 [K04534]
* Gnb1 (101843384): guanine nucleotide-binding protein G(I)/G(S)/G(T) subunit beta-1 [K04536]
* Gnb2 (101832216): guanine nucleotide-binding protein G(I)/G(S)/G(T) subunit beta-2 [K04537]
* Gnb4 (101842944): guanine nucleotide-binding protein subunit beta-4 [K04538]
* Gnb5 (101839471): guanine nucleotide-binding protein subunit beta-5 [K04539]
* Gng3 (101825356): guanine nucleotide-binding protein G(I)/G(S)/G(O) subunit gamma-3 [K04540]
* Gng4 (101830234): guanine nucleotide-binding protein G(I)/G(S)/G(O) subunit gamma-4 [K04541]
* Gng5 (106022105): guanine nucleotide-binding protein G(I)/G(S)/G(O) subunit gamma-5 [K04542]
* Gng7 (101824998): guanine nucleotide-binding protein G(I)/G(S)/G(O) subunit gamma-7 [K04543]
* Gng8 (101837670): guanine nucleotide-binding protein G(I)/G(S)/G(O) subunit gamma-8 [K04544]
* Gng10 (101844067): guanine nucleotide-binding protein G(I)/G(S)/G(O) subunit gamma-10 [K04545]
* 121133917: guanine nucleotide-binding protein G(I)/G(S)/G(O) subunit gamma-10 [K04545]
* 121135971: guanine nucleotide-binding protein G(I)/G(S)/G(O) subunit gamma-10 [K04545]
* 121143991: guanine nucleotide-binding protein G(I)/G(S)/G(O) subunit gamma-10 [K04545]
* Gng11 (101825958): guanine nucleotide-binding protein G(I)/G(S)/G(O) subunit gamma-11 [K04546]
* Gng13 (101841484): guanine nucleotide-binding protein G(I)/G(S)/G(O) subunit gamma-13 [K04547]
* Gngt1 (101825697): guanine nucleotide-binding protein G(T) subunit gamma-T1 [K04548]
* Gngt2 (101827062): guanine nucleotide-binding protein G(I)/G(S)/G(O) subunit gamma-T2 [K04549]
* Gabbr1 (101823351): gamma-aminobutyric acid type B receptor subunit 1 isoform X1 [K04615]
* Gabbr2 (101829101): gamma-aminobutyric acid type B receptor subunit 2 isoform X1 [K04615]
* Gnai1 (101828746): guanine nucleotide-binding protein G(i) subunit alpha-1 [K04630]
* Gnai3 (101831676): guanine nucleotide-binding protein G(i) subunit alpha-3 [K04630]
* Gnai2 (101832028): guanine nucleotide-binding protein G(i) subunit alpha-2 [K04630]
* 101834284: neuroendocrine secretory protein 55 [K04632]
* Gnas (101834728): guanine nucleotide-binding protein G(s) subunit alpha [K04632]
* Cacna1b (101836565): LOW QUALITY PROTEIN: voltage-dependent N-type calcium channel subunit alpha-1B [K04849]
* Kcnj3 (101841535): potassium inwardly-rectifying channel subfamily J member 3 [K04997]
* Kcnj5 (101836487): potassium inwardly-rectifying channel subfamily J member 5 [K04999]
* Kcnj6 (101823647): potassium inwardly-rectifying channel subfamily J member 6 [K05000]
* Kcnj9 (101829629): potassium inwardly-rectifying channel subfamily J member 9 [K05002]
* Gabra6 (101825216): gamma-aminobutyric acid receptor subunit alpha [K05175]
* Gabra3 (101825638): gamma-aminobutyric acid receptor subunit alpha [K05175]
* Gabra1 (101825663): gamma-aminobutyric acid receptor subunit alpha [K05175]
* Gabra4 (101827352): gamma-aminobutyric acid receptor subunit alpha [K05175]
* Gabra2 (101827954): gamma-aminobutyric acid receptor subunit alpha [K05175]
* Gabra5 (101830278): gamma-aminobutyric acid receptor subunit alpha [K05175]
* Gabrb2 (101824428): gamma-aminobutyric acid receptor subunit beta [K05181]
* Gabrb1 (101826913): gamma-aminobutyric acid receptor subunit beta [K05181]
* Gabrb3 (101830899): gamma-aminobutyric acid receptor subunit beta [K05181]
* Gabrd (101837176): gamma-aminobutyric acid receptor subunit delta [K05184]
* Gabre (101823072): gamma-aminobutyric acid receptor subunit epsilon [K05185]
* Gabrg2 (101825924): gamma-aminobutyric acid receptor subunit gamma [K05186]
* Gabrg1 (101828216): gamma-aminobutyric acid receptor subunit gamma [K05186]
* Gabrg3 (106022178): gamma-aminobutyric acid receptor subunit gamma [K05186]
* Gabrp (101844381): gamma-aminobutyric acid receptor subunit pi [K05189]
* Gabrr3 (101823301): gamma-aminobutyric acid receptor subunit rho [K05190]
* Gabrr1 (101839761): gamma-aminobutyric acid receptor subunit rho [K05190]
* Gabrr2 (121137776): gamma-aminobutyric acid receptor subunit rho [K05190]
* Gabrq (101825897): gamma-aminobutyric acid receptor subunit theta [K05192]
* Gnb3 (101842314): guanine nucleotide-binding protein G(I)/G(S)/G(T) subunit beta-3 isoform X1 [K07825]
* Gng2 (101837281): guanine nucleotide-binding protein G(I)/G(S)/G(O) subunit gamma-2 isoform X2 [K07826]
* Adcy1 (101822607): adenylate cyclase type 1 [K08041; EC 4.6.1.1]
* Adcy2 (101836580): adenylate cyclase type 2 isoform X2 [K08042; EC 4.6.1.1]
* Adcy3 (101844476): LOW QUALITY PROTEIN: adenylate cyclase type 3 [K08043; EC 4.6.1.1]
* Adcy4 (101841504): adenylate cyclase type 4 [K08044; EC 4.6.1.1]
* Adcy5 (101827234): adenylate cyclase type 5 [K08045; EC 4.6.1.1]
* Adcy6 (101835563): LOW QUALITY PROTEIN: adenylate cyclase type 6 [K08046; EC 4.6.1.1]
* Adcy7 (101839314): adenylate cyclase type 7 isoform X2 [K08047; EC 4.6.1.1]
* Adcy8 (101827170): adenylate cyclase type 8 isoform X1 [K08048; EC 4.6.1.1]
* Adcy9 (101842546): adenylate cyclase type 9 isoform X2 [K08049; EC 4.6.1.1]
* Grk6 (101828206): G protein-coupled receptor kinase 6 isoform X2 [K08291; EC 2.7.11.16]
* Grk5 (101834234): G protein-coupled receptor kinase 5 [K08291; EC 2.7.11.16]
* Grk4 (101843576): G protein-coupled receptor kinase 4 isoform X1 [K08291; EC 2.7.11.16]
* Pde4d (101823873): cAMP-specific 3',5'-cyclic phosphodiesterase 4D isoform X1 [K13293; EC 3.1.4.53]
* Pde4b (101825925): cAMP-specific 3',5'-cyclic phosphodiesterase 4B isoform X4 [K13293; EC 3.1.4.53]
* Pde4a (101832298): LOW QUALITY PROTEIN: cAMP-specific 3',5'-cyclic phosphodiesterase 4A [K13293; EC 3.1.4.53]
* Pde4c (101844613): LOW QUALITY PROTEIN: cAMP-specific 3',5'-cyclic phosphodiesterase 4C [K13293; EC 3.1.4.53]
* Pde3b (101837973): cGMP-inhibited 3',5'-cyclic phosphodiesterase B [K13296; EC 3.1.4.17]
* Pde11a (101832153): dual 3',5'-cyclic-AMP and -GMP phosphodiesterase 11A [K13298; EC 3.1.4.17, 3.1.4.35]
* Pde1a (101828595): calcium/calmodulin-dependent 3',5'-cyclic nucleotide phosphodiesterase 1A isoform X1 [K13755; EC 3.1.4.17]
* Pde1b (101830844): calcium/calmodulin-dependent 3',5'-cyclic nucleotide phosphodiesterase 1B isoform X1 [K13755; EC 3.1.4.17]
* Pde1c (101843288): calcium/calmodulin-dependent 3',5'-cyclic nucleotide phosphodiesterase 1C isoform X1 [K13755; EC 3.1.4.17]
* Slc32a1 (101826041): vesicular inhibitory amino acid transporter [K15015]
* Pde2a (101839472): cGMP-dependent 3',5'-cyclic phosphodiesterase isoform X2 [K18283; EC 3.1.4.17]
* Pde7a (101823440): high affinity cAMP-specific 3',5'-cyclic phosphodiesterase 7A [K18436; EC 3.1.4.53]
* Pde7b (101832945): cAMP-specific 3',5'-cyclic phosphodiesterase 7B isoform X2 [K18436; EC 3.1.4.53]
* Pde8b (101822807): high affinity cAMP-specific and IBMX-insensitive 3',5'-cyclic phosphodiesterase 8B isoform X2 [K18437; EC 3.1.4.53]
* Pde8a (101832999): high affinity cAMP-specific and IBMX-insensitive 3',5'-cyclic phosphodiesterase 8A isoform X2 [K18437; EC 3.1.4.53]
* Pde10a (101835622): cAMP and cAMP-inhibited cGMP 3',5'-cyclic phosphodiesterase 10A isoform X1 [K18438; EC 3.1.4.17, 3.1.4.35]
* Pde3a (101830782): cGMP-inhibited 3',5'-cyclic phosphodiesterase A isoform X1 [K19021; EC 3.1.4.17]
* Prkcb (101824743): protein kinase C beta type isoform X1 [K19662; EC 2.7.11.13]
* Prkcg (101828136): LOW QUALITY PROTEIN: protein kinase C gamma type [K19663; EC 2.7.11.13]

This pathway is Morphine addiction - Mesocricetus auratus (golden hamster).
KEGG pathway maua05032
Class: Human Diseases > Substance dependence
